Organism: Candidatus Nanohalobium constans, genome GCF_009617975.1 (Other_Archaea); 3 of 16 orthologous groups of one pathway present.

- RsmA, 16S rRNA A1518 and A1519 N6-dimethyltransferase RsmA/KsgA/DIM1 (COG0030; EC 2.1.1.182): LC1Nh_RS00215 (WP_153549689.1, 242 aa), LC1Nh_RS02230 (WP_153550082.1, 263 aa)
  adenosine(1518)/adenosine(1519) in 16S rRNA + 4 S-adenosyl-L-methionine = N(6)-dimethyladenosine(1518)/N(6)-dimethyladenosine(1519) in 16S rRNA + 4 S-adenosyl-L-homocysteine + 4 H(+)
- RsmB, 16S rRNA C967 or C1407 C5-methylase, RsmB/RsmF family (COG0144; EC 2.1.1.176): LC1Nh_RS03470 (WP_153550316.1, 289 aa)
  cytidine(967) in 16S rRNA + S-adenosyl-L-methionine = 5-methylcytidine(967) in 16S rRNA + S-adenosyl-L-homocysteine + H(+)
- RsmC, 16S rRNA G1207 or 23S rRNA G1835 methylase RsmC/RlmG (COG2813; EC 2.1.1.172;EC 2.1.1.174): LC1Nh_RS05655 (WP_153550729.1, 373 aa)
  guanosine(1207) in 16S rRNA + S-adenosyl-L-methionine = N(2)-methylguanosine(1207) in 16S rRNA + S-adenosyl-L-homocysteine + H(+); guanosine(1835) in 23S rRNA + S-adenosyl-L-methionine = N(2)-methylguanosine(1835) in 23S rRNA + S-adenosyl-L-homocysteine + H(+)
Not found in this genome: RsmD (COG0742), RsmE (COG1385), RsmG (COG0357), RmsH (COG0275), RsmI (COG0313), RimM (COG0806), RsuA (COG1187), IMP4 (COG2136), Nop10 (COG2260), YbeY (COG0319), Tsr3 (COG2042), GAR1 (COG3277), RlmE (COG0293)

Pathway or system: 16S rRNA modification.
